Organism: Tateyamaria omphalii DOK1-4, genome GCF_001969365.1 (Alphaproteobacteria); 8 of 13 orthologous groups of one pathway present.

- PanB, Ketopantoate hydroxymethyltransferase (COG0413; EC 2.1.2.11): BWR18_RS20415 (WP_076630685.1, 277 aa)
- PanE, Ketopantoate reductase (COG1893; EC 1.1.1.169): BWR18_RS01390 (WP_076626371.1, 327 aa)
- GadA, Aspartate 1-decarboxylase (COG0076; EC 4.1.1.11): BWR18_RS00555 (WP_076626181.1, 465 aa)
- PanC, Pantothenate synthetase (pantoate--beta-alanine ligase, AMP-forming) (COG0414; EC 6.3.2.1): BWR18_RS20420 (WP_076630686.1, 284 aa)
- CoaA, Pantothenate kinase (COG1072; EC 2.7.1.33): BWR18_RS00585 (WP_076626187.1, 205 aa)
- CoaBC, Phosphopantothenoylcysteine synthetase (COG0452; EC 4.1.1.36;EC 6.3.2.5): BWR18_RS18940 (WP_076629953.1, 397 aa)
- CoaD, Phosphopantetheine adenylyltransferase (COG0669; EC 2.7.7.3): BWR18_RS05435 (WP_076627056.1, 163 aa)
- CoaE, Dephospho-CoA kinase (COG0237; EC 2.7.1.24): BWR18_RS16570 (WP_076629548.1, 197 aa)
Not found in this genome: PanD (COG0853), aPPS (COG1701), PanK (COG5146), PoK (COG1829), CAB4 (COG1019)

Pathway or system: Pantothenate/CoA biosynthesis.
